Triacylglycerol biosynthesis in Ophiocordyceps unilateralis

Class: Glycerolipid metabolism. Proteins placed by automatic annotation (unreviewed entries).

Member: diacylglycerol O-acyltransferase (EC 2.3.1.20). Genes: XA68_12163 (A0A2A9PML2)
  an acyl-CoA + a 1,2-diacyl-sn-glycerol = a triacyl-sn-glycerol + CoA [RHEA:10868]
